L-arginine degradation via AST pathway in Shewanella mangrovi

Class: Amino-acid degradation. Proteins placed by automatic annotation (unreviewed entries).

Sub-pathway: L-glutamate and succinate from L-arginine
Step 2 of 5: N-succinylarginine dihydrolase (EC 3.5.3.23). Genes: astB (HR45_11885, A0A094LPM4)
  N(2)-succinyl-L-arginine + 2 H2O + 2 H(+) = N(2)-succinyl-L-ornithine + 2 NH4(+) + CO2 [RHEA:19533]
Step 4 of 5: succinylglutamate-semialdehyde dehydrogenase (EC 1.2.1.71). Genes: astD (HR45_10925, A0A094LQQ8)
  N-succinyl-L-glutamate 5-semialdehyde + NAD(+) + H2O = N-succinyl-L-glutamate + NADH + 2 H(+) [RHEA:10812]
Step 5 of 5: succinylglutamate desuccinylase (EC 3.5.1.96). Genes: astE (HR45_03195, A0A094JEX5)
  N-succinyl-L-glutamate + H2O = L-glutamate + succinate [RHEA:15169]
